D-alanine biosynthesis in Marinilabilia rubra

Class: Amino-acid biosynthesis. Proteins placed by automatic annotation (unreviewed entries).

Sub-pathway: D-alanine from L-alanine
Step 1 of 1: alanine racemase (EC 5.1.1.1). Genes: DDZ16_15035 (A0A2U2B647)
  L-alanine = D-alanine [RHEA:20249]
